# Protein biosynthesis > organelle machinery > mitochondrial ribosome > large ribosomal subunit proteome > component mtRPL23

Organism: Asparagus officinalis
Source: MapMan bin assignment (PLAZA 5.0)

Genes assigned to this bin (1):
- evm.TU.AsparagusV1_07.2590.V1.1

Identifier: 17.7.1.1.22
Parent bin: Protein biosynthesis > organelle machinery > mitochondrial ribosome > large ribosomal subunit proteome
